(R)-mevalonate biosynthesis in Fusarium proliferatum ET1

Class: Metabolic intermediate biosynthesis. Proteins placed by automatic annotation (unreviewed entries).

Sub-pathway: (R)-mevalonate from acetyl-CoA
Step 3 of 3: hydroxymethylglutaryl-CoA reductase (NADPH) (EC 1.1.1.34). Genes: FPRO_03521 (A0A1L7V5U6)
  (R)-mevalonate + 2 NADP(+) + CoA = (3S)-3-hydroxy-3-methylglutaryl-CoA + 2 NADPH + 2 H(+) [RHEA:15989]
